Roseitalea-porphyridii (paromita98/RECONSTRUCTION-OF-GENOME-SCALE-METABOLIC-MODEL): sulfate activation for sulfonation
Organism: Roseitalea porphyridii
4 reactions and 3 genes.

1. ATP:sulfate adenylyltransferase, EC 2.7.7.4
   ATP + Sulfate <=> PPi + APS  (cytosol)
   Genes: NZ_CP036532_1_1078015_1078902 and NZ_CP036532_1_1078905_1080290

2. ATP:adenylylsulfate 3'-phosphotransferase, EC 2.7.1.25
   ATP + APS => H+ + ADP + 3-phosphoadenylylsulfate  (cytosol)
   Genes: NZ_CP036532_1_1078914_1080806

3. ATP:selenate adenylyltransferase, EC 2.7.7.4
   ATP + Selenate => PPi + H+ + Adenylylselenate  (cytosol)
   Genes: NZ_CP036532_1_1078015_1078902 and NZ_CP036532_1_1078905_1080290

4. ATP:adenylylsulfate 3'-phosphotransferase, EC 2.7.1.25
   ATP + Adenylylselenate => H+ + ADP + 3'-Phosphoadenylylselenate  (cytosol)
   Genes: NZ_CP036532_1_1078914_1080806